Hexose metabolism in Halalkalibacterium halodurans C-125

Class: Carbohydrate metabolism. Proteins placed by automatic annotation (unreviewed entries).

Member: aldose 1-epimerase (EC 5.1.3.3). Genes: BH2755 (Q9K995)
  alpha-D-glucose = beta-D-glucose [RHEA:10264]
